Organism: Geodermatophilus poikilotrophus. Proteins placed by automatic annotation (unreviewed entries).

Sub-pathway: CDP-diacylglycerol from sn-glycerol 3-phosphate
Step 3 of 3: phosphatidate cytidylyltransferase (EC 2.7.7.41). Genes: SAMN04488546_3191 (A0A1I0G450)
  a 1,2-diacyl-sn-glycero-3-phosphate + CTP + H(+) = a CDP-1,2-diacyl-sn-glycerol + diphosphate [RHEA:16229]

Pathway: CDP-diacylglycerol biosynthesis (phospholipid metabolism) in Geodermatophilus poikilotrophus.
